# Purine metabolism - Beijerinckia indica
KEGG pathway bid00230
Organism: Beijerinckia indica (Prokaryotes > Bacteria > Alphaproteobacteria > Beijerinckia)
The steps and any description are KEGG's general ones. This genome's genes are matched to them by orthology.
Class: Metabolism > Nucleotide metabolism

De novo purine biosynthesis, PRPP + glutamine => IMP (module M00048, complete in this genome)
(1) 5-Phospho-alpha-D-ribose 1-diphosphate + L-Glutamine => 5-Phosphoribosylamine. 5-Phosphoribosylamine + Diphosphate + L-Glutamate <=> L-Glutamine + 5-Phospho-alpha-D-ribose 1-diphosphate + H2O (R01072, EC 2.4.2.14). Catalysed by amidophosphoribosyltransferase: Bind_2311.
(2) 5-Phosphoribosylamine => 5'-Phosphoribosylglycinamide. ATP + 5-Phosphoribosylamine + Glycine <=> ADP + Orthophosphate + 5'-Phosphoribosylglycinamide (R04144, EC 6.3.4.13). Catalysed by phosphoribosylamine---glycine ligase: Bind_1013, Bind_1383.
(3) 5'-Phosphoribosylglycinamide => 5'-Phosphoribosyl-N-formylglycinamide. 10-Formyltetrahydrofolate + 5'-Phosphoribosylglycinamide <=> Tetrahydrofolate + 5'-Phosphoribosyl-N-formylglycinamide (R04325, EC 2.1.2.2). Catalysed by phosphoribosylglycinamide formyltransferase 1: Bind_1292.
(4) 5'-Phosphoribosyl-N-formylglycinamide => 2-(Formamido)-N1-(5'-phosphoribosyl)acetamidine. ATP + 5'-Phosphoribosyl-N-formylglycinamide + L-Glutamine + H2O <=> ADP + Orthophosphate + 2-(Formamido)-N1-(5'-phosphoribosyl)acetamidine + L-Glutamate (R04463, EC 6.3.5.3). Catalysed by phosphoribosylformylglycinamidine synthase subunit PurS: Bind_3121; phosphoribosylformylglycinamidine synthase subunit PurQ / glutaminase: Bind_3120; phosphoribosylformylglycinamidine synthase subunit PurL: Bind_3119.
(5) 2-(Formamido)-N1-(5'-phosphoribosyl)acetamidine => Aminoimidazole ribotide. ATP + 2-(Formamido)-N1-(5'-phosphoribosyl)acetamidine <=> ADP + Orthophosphate + Aminoimidazole ribotide (R04208, EC 6.3.3.1). Catalysed by phosphoribosylformylglycinamidine cyclo-ligase: Bind_1293.
(6) Aminoimidazole ribotide => 5-Carboxyamino-1-(5-phospho-D-ribosyl)imidazole. ATP + Aminoimidazole ribotide + HCO3- <=> ADP + Orthophosphate + 5-Carboxyamino-1-(5-phospho-D-ribosyl)imidazole (R07404, EC 6.3.4.18). Catalysed by 5-(carboxyamino)imidazole ribonucleotide synthase: Bind_0439.
(7) 5-Carboxyamino-1-(5-phospho-D-ribosyl)imidazole <=> 1-(5-Phospho-D-ribosyl)-5-amino-4-imidazolecarboxylate (R07405, EC 5.4.99.18). Catalysed by 5-(carboxyamino)imidazole ribonucleotide mutase: Bind_0440.
(8) 1-(5-Phospho-D-ribosyl)-5-amino-4-imidazolecarboxylate <=> 1-(5'-Phosphoribosyl)-5-amino-4-(N-succinocarboxamide)-imidazole. ATP + 1-(5-Phospho-D-ribosyl)-5-amino-4-imidazolecarboxylate + L-Aspartate <=> ADP + Orthophosphate + 1-(5'-Phosphoribosyl)-5-amino-4-(N-succinocarboxamide)-imidazole (R04591, EC 6.3.2.6). Catalysed by phosphoribosylaminoimidazole-succinocarboxamide synthase: Bind_3122.
(9) 1-(5'-Phosphoribosyl)-5-amino-4-(N-succinocarboxamide)-imidazole <=> 1-(5'-Phosphoribosyl)-5-amino-4-imidazolecarboxamide. 1-(5'-Phosphoribosyl)-5-amino-4-(N-succinocarboxamide)-imidazole <=> Fumarate + 1-(5'-Phosphoribosyl)-5-amino-4-imidazolecarboxamide (R04559, EC 4.3.2.2). Catalysed by adenylosuccinate lyase: Bind_2682.
(10) 1-(5'-Phosphoribosyl)-5-amino-4-imidazolecarboxamide => 1-(5'-Phosphoribosyl)-5-formamido-4-imidazolecarboxamide. 10-Formyltetrahydrofolate + 1-(5'-Phosphoribosyl)-5-amino-4-imidazolecarboxamide <=> Tetrahydrofolate + 1-(5'-Phosphoribosyl)-5-formamido-4-imidazolecarboxamide (R04560, EC 2.1.2.3). Catalysed by phosphoribosylaminoimidazolecarboxamide formyltransferase / IMP cyclohydrolase: Bind_1287.
(11) 1-(5'-Phosphoribosyl)-5-formamido-4-imidazolecarboxamide <=> IMP. IMP + H2O <=> 1-(5'-Phosphoribosyl)-5-formamido-4-imidazolecarboxamide (R01127, EC 3.5.4.10). Catalysed by phosphoribosylaminoimidazolecarboxamide formyltransferase / IMP cyclohydrolase: Bind_1287.

Guanine ribonucleotide biosynthesis, IMP => GDP,GTP (module M00050, complete in this genome)
(1) IMP => Xanthosine 5'-phosphate. IMP + NAD+ + H2O <=> Xanthosine 5'-phosphate + NADH + H+ (R01130, EC 1.1.1.205). Catalysed by IMP dehydrogenase: Bind_1923.
(2) Xanthosine 5'-phosphate => GMP. ATP + Xanthosine 5'-phosphate + Ammonia <=> AMP + Diphosphate + GMP (R01230, EC 6.3.5.2). Catalysed by GMP synthase (glutamine-hydrolysing): Bind_1413, Bind_2895, Bind_3243. Alternatively: ATP + Xanthosine 5'-phosphate + L-Glutamine + H2O <=> AMP + Diphosphate + GMP + L-Glutamate (R01231, EC 6.3.5.2). Catalysed by GMP synthase (glutamine-hydrolysing): Bind_1413, Bind_2895, Bind_3243.
(3) GMP <=> GDP. ATP + GMP <=> ADP + GDP (R00332, EC 2.7.4.8). Catalysed by guanylate kinase: Bind_1290.
(4) GDP <=> GTP. ATP + GDP <=> ADP + GTP (R00330, EC 2.7.4.6). Catalysed by nucleoside-diphosphate kinase: Bind_2433.

Adenine ribonucleotide biosynthesis, IMP => ADP,ATP (module M00049, complete in this genome)
(1) IMP => N6-(1,2-Dicarboxyethyl)-AMP. GTP + IMP + L-Aspartate <=> GDP + Orthophosphate + N6-(1,2-Dicarboxyethyl)-AMP (R01135, EC 6.3.4.4). Catalysed by adenylosuccinate synthase: Bind_0262.
(2) N6-(1,2-Dicarboxyethyl)-AMP => AMP. N6-(1,2-Dicarboxyethyl)-AMP <=> Fumarate + AMP (R01083, EC 4.3.2.2). Catalysed by adenylosuccinate lyase: Bind_2682.
(3) AMP <=> ADP. ATP + AMP <=> 2 ADP (R00127, EC 2.7.4.3). Catalysed by adenylate kinase: Bind_1375, Bind_2000.
(4) ADP <=> ATP. ATP + NDP <=> ADP + Nucleoside triphosphate (R00331, EC 2.7.4.6). Catalysed by nucleoside-diphosphate kinase: Bind_2433.

Deoxyribonucleotide biosynthesis, ADP/GDP/CDP/UDP => dATP/dGTP/dCTP/dUTP (module M00053, partly present)
(1) ADP => dADP. dADP + Thioredoxin disulfide + H2O <=> Thioredoxin + ADP (R02017, EC 1.17.4.1). Catalysed by ribonucleoside-diphosphate reductase alpha chain: Bind_1955.
(2) dADP <=> dATP. ATP + dADP <=> ADP + dATP (R01137, EC 2.7.4.6). Catalysed by nucleoside-diphosphate kinase: Bind_2433.
(3) New starting compound: GDP => dGDP. dGDP + Thioredoxin disulfide + H2O <=> GDP + Thioredoxin (R02019, EC 1.17.4.1). Catalysed by ribonucleoside-diphosphate reductase alpha chain: Bind_1955.
(4) dGDP <=> dGTP. ATP + dGDP <=> ADP + dGTP (R01857, EC 2.7.4.6). Catalysed by nucleoside-diphosphate kinase: Bind_2433.
(5) New starting compound: CDP => dCDP. dCDP + Thioredoxin disulfide + H2O <=> Thioredoxin + CDP (R02024, EC 1.17.4.1). Catalysed by ribonucleoside-diphosphate reductase alpha chain: Bind_1955.
(6) dCDP => dCTP. ATP + dCDP <=> ADP + dCTP (R02326, EC 2.7.4.6). Catalysed by nucleoside-diphosphate kinase: Bind_2433.
(7) New starting compound: UDP => dUDP. dUDP + Thioredoxin disulfide + H2O <=> Thioredoxin + UDP (R02018, EC 1.17.4.1). Catalysed by ribonucleoside-diphosphate reductase alpha chain: Bind_1955.
(8) dUDP => dUTP. ATP + dUDP <=> ADP + dUTP (R02331, EC 2.7.4.6). Catalysed by nucleoside-diphosphate kinase: Bind_2433.

Adenine ribonucleotide degradation, AMP => Urate (module M00958, partly present)
(1) AMP => IMP. Reaction R00181. No gene is listed for this step.
(2) IMP => Inosine. IMP + H2O <=> Inosine + Orthophosphate (R01126, EC 3.1.3.5). Catalysed by 5'/3'-nucleotidase: Bind_2701; 5'-nucleotidase / UDP-sugar diphosphatase: Bind_3478.
(3) From the substrate of step 1: AMP => Adenosine. AMP + H2O <=> Adenosine + Orthophosphate (R00183, EC 3.1.3.5). Catalysed by 5'/3'-nucleotidase: Bind_2701; 5'-nucleotidase / UDP-sugar diphosphatase: Bind_3478.
(4) Adenosine => Inosine. Adenosine + H2O <=> Inosine + Ammonia (R01560, EC 3.5.4.4). Catalysed by purine-nucleoside/S-methyl-5'-thioadenosine phosphorylase / adenosine deaminase: Bind_3533.
(5) Inosine <=> Hypoxanthine. Inosine + Orthophosphate <=> Hypoxanthine + alpha-D-Ribose 1-phosphate (R01863, EC 2.4.2.1). Catalysed by purine-nucleoside/S-methyl-5'-thioadenosine phosphorylase / adenosine deaminase: Bind_3533.
(6) Hypoxanthine => Xanthine. Reaction R01768 or R01769. No gene is listed for this step.
(7) Xanthine => Urate. Reaction R02103 or R02107. No gene is listed for this step.

Guanine ribonucleotide degradation, GMP => Urate (module M00959, partly present)
(1) GMP => Guanosine. GMP + H2O <=> Guanosine + Orthophosphate (R01227, EC 3.1.3.5). Catalysed by 5'/3'-nucleotidase: Bind_2701; 5'-nucleotidase / UDP-sugar diphosphatase: Bind_3478.
(2) Guanosine <=> Guanine. Guanosine + Orthophosphate <=> Guanine + alpha-D-Ribose 1-phosphate (R02147, EC 2.4.2.1). Catalysed by purine-nucleoside/S-methyl-5'-thioadenosine phosphorylase / adenosine deaminase: Bind_3533.
(3) Guanine => Xanthine. Reaction R01676. No gene is listed for this step.
(4) Xanthine => Urate. Reaction R02103 or R02107. No gene is listed for this step.

Further reactions
- Urate => 5-Hydroxyisourate. Urate + NADH + H+ + Oxygen <=> 5-Hydroxyisourate + NAD+ + H2O (R09514, EC 1.14.13.113). Catalysed by FAD-dependent urate hydroxylase: Bind_1848.
- D-Ribose 5-phosphate => 5-Phospho-alpha-D-ribose 1-diphosphate. ATP + D-Ribose 5-phosphate <=> AMP + 5-Phospho-alpha-D-ribose 1-diphosphate (R01049, EC 2.7.6.1). Catalysed by ribose-phosphate pyrophosphokinase: Bind_1709.
- 1-(5'-Phosphoribosyl)-5-amino-4-imidazolecarboxamide <=> 5-Amino-4-imidazolecarboxyamide. 1-(5'-Phosphoribosyl)-5-amino-4-imidazolecarboxamide + Diphosphate <=> 5-Amino-4-imidazolecarboxyamide + 5-Phospho-alpha-D-ribose 1-diphosphate (R04378, EC 2.4.2.7). Catalysed by adenine phosphoribosyltransferase: Bind_0159.
- dAMP <=> dADP. ATP + dAMP <=> ADP + dADP (R01547, EC 2.7.4.3). Catalysed by adenylate kinase: Bind_1375, Bind_2000.
- dAMP <=> Deoxyadenosine. dAMP + H2O <=> Deoxyadenosine + Orthophosphate (R02088, EC 3.1.3.5, 3.1.3.89). Catalysed by 5'/3'-nucleotidase: Bind_2701; 5'-nucleotidase: Bind_1174; 5'-nucleotidase / UDP-sugar diphosphatase: Bind_3478.
- AMP <=> Adenine. AMP + Diphosphate <=> Adenine + 5-Phospho-alpha-D-ribose 1-diphosphate (R00190, EC 2.4.2.7). Catalysed by adenine phosphoribosyltransferase: Bind_0159.
- Adenosine <=> Adenine. Adenosine + Orthophosphate <=> Adenine + alpha-D-Ribose 1-phosphate (R01561, EC 2.4.2.1). Catalysed by purine-nucleoside/S-methyl-5'-thioadenosine phosphorylase / adenosine deaminase: Bind_3533.
- Xanthine => Xanthosine 5'-phosphate. Xanthosine 5'-phosphate + Diphosphate <=> Xanthine + 5-Phospho-alpha-D-ribose 1-diphosphate (R02142, EC 2.4.2.22). Catalysed by xanthine phosphoribosyltransferase: Bind_1131.
- Xanthosine 5'-phosphate => Xanthosine. Xanthosine 5'-phosphate + H2O <=> Xanthosine + Orthophosphate (R02719, EC 3.1.3.5). Catalysed by 5'/3'-nucleotidase: Bind_2701; 5'-nucleotidase / UDP-sugar diphosphatase: Bind_3478.
- Urea => HCO3- + Ammonia. Urea + 2 H2O <=> HCO3- + 2 Ammonia (R13420, EC 3.5.1.5). Catalysed by urease subunit alpha: Bind_1041; urease subunit gamma/beta: Bind_3307.
- ATP => AMP. ATP + H2O <=> AMP + Diphosphate (R00087, EC 3.6.1.9). Catalysed by nucleoside triphosphate diphosphatase: Bind_1527.
- ATP => 3',5'-Cyclic AMP. ATP <=> 3',5'-Cyclic AMP + Diphosphate (R00089, EC 4.6.1.1). Catalysed by adenylate cyclase: Bind_1735.
- 3',5'-Cyclic AMP => AMP. 3',5'-Cyclic AMP + H2O <=> AMP (R00191, EC 3.1.4.53). Catalysed by 3',5'-cyclic-AMP phosphodiesterase: Bind_0341.
- Guanine => GMP. GMP + Diphosphate <=> Guanine + 5-Phospho-alpha-D-ribose 1-diphosphate (R01229, EC 2.4.2.22). Catalysed by xanthine phosphoribosyltransferase: Bind_1131.
- dGTP => dGMP. dGTP + H2O <=> dGMP + Diphosphate (R01855, EC 3.6.1.-). Catalysed by XTP/dITP diphosphohydrolase: Bind_0779.
- dGMP <=> Deoxyguanosine. dGMP + H2O <=> Deoxyguanosine + Orthophosphate (R01968, EC 3.1.3.5, 3.1.3.89). Catalysed by 5'/3'-nucleotidase: Bind_2701; 5'-nucleotidase: Bind_1174; 5'-nucleotidase / UDP-sugar diphosphatase: Bind_3478.
- dGMP <=> dGDP. ATP + dGMP <=> ADP + dGDP (R02090, EC 2.7.4.8). Catalysed by guanylate kinase: Bind_1290.
- N6-Succino-2-amino-2'-deoxyadenylate => dZMP. N6-Succino-2-amino-2'-deoxyadenylate <=> dZMP + Fumarate (R12851, EC 4.3.2.2). Catalysed by adenylosuccinate lyase: Bind_2682.
- dZMP => dZDP. dZMP + ATP <=> dZDP + ADP (R12852, EC 2.7.4.8). Catalysed by guanylate kinase: Bind_1290.
- dZDP => dZTP. dZDP + ATP <=> dZTP + ADP (R12853, EC 2.7.4.6). Catalysed by nucleoside-diphosphate kinase: Bind_2433.
- dGTP => Deoxyguanosine. dGTP + H2O <=> Deoxyguanosine + Triphosphate (R01856, EC 3.1.5.1). Catalysed by dGTPase: Bind_2711.
- GTP => GMP. GTP + H2O <=> GMP + Diphosphate (R00426, EC 3.6.1.9). Catalysed by nucleoside triphosphate diphosphatase: Bind_1527.
- GTP => Guanosine 3'-diphosphate 5'-triphosphate. ATP + GTP <=> AMP + Guanosine 3'-diphosphate 5'-triphosphate (R00429, EC 2.7.6.5). Catalysed by GTP diphosphokinase / guanosine-3',5'-bis(diphosphate) 3'-diphosphatase: Bind_2445; GTP pyrophosphokinase: Bind_1423.
- Guanosine 3'-diphosphate 5'-triphosphate <=> Guanosine 3',5'-bis(diphosphate). Guanosine 3'-diphosphate 5'-triphosphate + H2O <=> Guanosine 3',5'-bis(diphosphate) + Orthophosphate (R03409, EC 3.6.1.11, 3.6.1.40). Catalysed by exopolyphosphatase / guanosine-5'-triphosphate,3'-diphosphate pyrophosphatase: Bind_1567, Bind_1927.
- Guanosine 3',5'-bis(diphosphate) <=> GDP. Guanosine 3',5'-bis(diphosphate) + H2O <=> GDP + Diphosphate (R00336, EC 3.1.7.2). Catalysed by GTP diphosphokinase / guanosine-3',5'-bis(diphosphate) 3'-diphosphatase: Bind_2445.
- GTP => 3',5'-Cyclic GMP. GTP <=> 3',5'-Cyclic GMP + Diphosphate (R00434, EC 4.6.1.1). Catalysed by adenylate cyclase: Bind_1735.
- IDP <=> ITP. ATP + IDP <=> ADP + ITP (R00722, EC 2.7.4.6). Catalysed by nucleoside-diphosphate kinase: Bind_2433.
- ITP => IMP. ITP + H2O <=> IMP + Diphosphate (R00720, EC 3.6.1.66). Catalysed by XTP/dITP diphosphohydrolase: Bind_0779; nucleoside triphosphate diphosphatase: Bind_1527.
- alpha-D-Ribose 1-phosphate <=> D-Ribose 5-phosphate (R01057, EC 5.4.2.2). Catalysed by phosphomannomutase / phosphoglucomutase: Bind_3580.
- XTP => Xanthosine 5'-phosphate. XTP + H2O <=> Xanthosine 5'-phosphate + Diphosphate (R02720, EC 3.6.1.66). Catalysed by XTP/dITP diphosphohydrolase: Bind_0779.
- dIDP <=> dITP. ATP + dIDP <=> ADP + dITP (R03530, EC 2.7.4.6). Catalysed by nucleoside-diphosphate kinase: Bind_2433.
- dITP => 2'-Deoxyinosine 5'-phosphate. dITP + H2O <=> 2'-Deoxyinosine 5'-phosphate + Diphosphate (R03531, EC 3.6.1.66). Catalysed by XTP/dITP diphosphohydrolase: Bind_0779.
- 2',3'-Cyclic AMP => 3'-AMP. 2',3'-Cyclic AMP + H2O <=> 3'-AMP (R03537, EC 3.1.4.16). Catalysed by 2',3'-cyclic-nucleotide 2'-phosphodiesterase: Bind_3472.
- 3'-AMP => Adenosine. 3'-AMP + H2O <=> Adenosine + Orthophosphate (R01562, EC 3.1.3.6). Catalysed by 5'/3'-nucleotidase: Bind_2701.
- 2',3'-Cyclic GMP => Guanosine 3'-phosphate. 2',3'-Cyclic GMP + H2O <=> Guanosine 3'-phosphate (R05135, EC 3.1.4.16). Catalysed by 2',3'-cyclic-nucleotide 2'-phosphodiesterase: Bind_3472.
- Guanosine 3'-phosphate => Guanosine. Guanosine 3'-phosphate + H2O <=> Guanosine + Orthophosphate (R02148, EC 3.1.3.6). Catalysed by 5'/3'-nucleotidase: Bind_2701.
- Sulfate => Adenylyl sulfate. ATP + Sulfate <=> Diphosphate + Adenylyl sulfate (R00529, EC 2.7.7.4). Catalysed by bifunctional enzyme CysN/CysC: Bind_0070; sulfate adenylyltransferase subunit 2: Bind_0071.
- Adenylyl sulfate => 3'-Phosphoadenylyl sulfate. ATP + Adenylyl sulfate <=> ADP + 3'-Phosphoadenylyl sulfate (R00509, EC 2.7.1.25). Catalysed by bifunctional enzyme CysN/CysC: Bind_0070.

Compounds on the reference map, across all species
ATP; ADP; CO2; Ammonia; AMP; GDP; Glycine; DNA; GTP; RNA; Glyoxylate; 3'-Phosphoadenylyl sulfate; Adenosine 3',5'-bisphosphate; Sulfate; L-Glutamine; ITP; Urea; IDP; D-Ribose 5-phosphate; 5-Phospho-alpha-D-ribose 1-diphosphate; IMP; dATP; GMP; Adenine; Carbamoyl phosphate; dADP; Oxalate; Adenosine; Adenylyl sulfate; Guanine; Hypoxanthine; dGTP; HCO3-; Inosine; ADP-ribose; Deoxyguanosine; dAMP; dGDP; dGMP; Urate; Xanthine; Guanosine; Allantoate; Deoxyadenosine; 3',5'-Cyclic AMP; (S)-Ureidoglycolate; alpha-D-Ribose 1-phosphate; Xanthosine 5'-phosphate; XTP; Oxalureate; 3',5'-Cyclic GMP; Guanosine 3',5'-bis(diphosphate); P1,P4-Bis(5'-adenosyl)tetraphosphate; P1,P4-Bis(5'-guanosyl) tetraphosphate; dIDP; dITP; 3'-AMP; Oxamate; Xanthosine; (S)-Ureidoglycine; (R)(-)-Allantoin; (S)-Allantoin; 2',3'-Cyclic AMP; N-Formiminoglycine; 5-Phosphoribosylamine; Aminoimidazole ribotide; Adenosine tetraphosphate; Inosine 5'-tetraphosphate; N6-(1,2-Dicarboxyethyl)-AMP; 5'-Phosphoribosylglycinamide; 5-Amino-4-imidazolecarboxyamide; 5'-Phosphoribosyl-N-formylglycinamide; P1,P4-Bis(5'-xanthosyl) tetraphosphate; Guanosine 3'-diphosphate 5'-triphosphate; 2-(Formamido)-N1-(5'-phosphoribosyl)acetamidine; 1-(5'-Phosphoribosyl)-5-amino-4-imidazolecarboxamide; 1-(5'-Phosphoribosyl)-5-formamido-4-imidazolecarboxamide; 1-(5-Phospho-D-ribosyl)-5-amino-4-imidazolecarboxylate; 1-(5'-Phosphoribosyl)-5-amino-4-(N-succinocarboxamide)-imidazole; 5-Aminoimidazole; Deoxyinosine; Urate-3-ribonucleoside; 5-Ureido-4-imidazole carboxylate; 5-Amino-4-imidazole carboxylate; Acetyl adenylate; Guanosine 3'-phosphate; 2',3'-Cyclic GMP; Imidazolone; 2'-Deoxyinosine 5'-phosphate; P1,P3-Bis(5'-adenosyl) triphosphate; 5'-Benzoylphosphoadenosine; 5'-Butyrylphosphoinosine; 5-Hydroxyisourate; 5-Hydroxy-2-oxo-4-ureido-2,5-dihydro-1H-imidazole-5-carboxylate; 5-Carboxyamino-1-(5-phospho-D-ribosyl)imidazole; N6-Succino-2-amino-2'-deoxyadenylate; dZMP; dZDP; dZTP; 8-Hydroxyadenine; 2,8-Dihydroxyadenine

Modules complete in this genome
- De novo purine biosynthesis, PRPP + glutamine => IMP (M00048)
- Adenine ribonucleotide biosynthesis, IMP => ADP,ATP (M00049)
- Guanine ribonucleotide biosynthesis, IMP => GDP,GTP (M00050)
- PRPP biosynthesis, ribose-5P => PRPP (M00005)

Related pathways
- Pentose phosphate pathway; Arginine biosynthesis; Alanine, aspartate and glutamate metabolism; Glycine, serine and threonine metabolism; Histidine metabolism; Glyoxylate and dicarboxylate metabolism; Thiamine metabolism; Riboflavin metabolism; Folate biosynthesis
